Menaquinone biosynthesis in Legionella donaldsonii

Class: Quinol/quinone metabolism. Proteins placed by automatic annotation (unreviewed entries).

Sub-pathway: menaquinol from 1,4-dihydroxy-2-naphthoate
Step 2 of 2: demethylmenaquinone methyltransferase (EC 2.1.1.163); 2-methoxy-6-polyprenyl-1,4-benzoquinol methylase (EC 2.1.1.201). Genes: ubiE_1 (NCTC13292_00123, A0A378J094)
  a 2-demethylmenaquinol + S-adenosyl-L-methionine = a menaquinol + S-adenosyl-L-homocysteine + H(+) [RHEA:42640]
  a 2-methoxy-6-(all-trans-polyprenyl)benzene-1,4-diol + S-adenosyl-L-methionine = a 5-methoxy-2-methyl-3-(all-trans-polyprenyl)benzene-1,4-diol + S-adenosyl-L-homocysteine + H(+) [RHEA:28286]
